L-serine biosynthesis in Segniliparus rugosus ATCC BAA-974

Class: Amino-acid biosynthesis. Proteins placed by automatic annotation (unreviewed entries).

Sub-pathway: L-serine from 3-phospho-D-glycerate
Step 1 of 3: phosphoglycerate dehydrogenase (EC 1.1.1.95); 2-oxoglutarate reductase (EC 1.1.1.399). Genes: HMPREF9336_02321 (E5XS49)
  (2R)-3-phosphoglycerate + NAD(+) = 3-phosphooxypyruvate + NADH + H(+) [RHEA:12641]
  (R)-2-hydroxyglutarate + NAD(+) = 2-oxoglutarate + NADH + H(+) [RHEA:49612]
Step 2 of 3: phosphoserine transaminase (EC 2.6.1.52). Genes: serC (HMPREF9336_04112, U1LNB0)
  O-phospho-L-serine + 2-oxoglutarate = 3-phosphooxypyruvate + L-glutamate [RHEA:14329]
  4-(phosphooxy)-L-threonine + 2-oxoglutarate = (R)-3-hydroxy-2-oxo-4-phosphooxybutanoate + L-glutamate [RHEA:16573]
Step 3 of 3: phosphoserine phosphatase (EC 3.1.3.3). Genes: HMPREF9336_01090 (E5XNL9)
  O-phospho-D-serine + H2O = D-serine + phosphate [RHEA:24873]
  O-phospho-L-serine + H2O = L-serine + phosphate [RHEA:21208]
